Organism: Physcomitrium patens
Source: MapMan bin assignment (MapMan store resource 542)

Genes assigned to this bin (1):
- pp3c18_21620v3.1

MapMan bin: Protein modification > glycosylation > N-linked glycosylation > dolichol-phosphate-linked oligosaccharide precursor assembly > alpha-1,6 mannosyltransferase (ALG12)
Identifier: 18.1.1.4.6
Parent bin: Protein modification > glycosylation > N-linked glycosylation > dolichol-phosphate-linked oligosaccharide precursor assembly
